Tropane, piperidine and pyridine alkaloid biosynthesis in Coprinopsis cinerea (strain Okayama-7 / 130 / ATCC MYA-4618 / FGSC 9003)
Subsystem of Path2Models BMID000000141739, a genome-scale metabolic model of Coprinopsis cinerea (strain Okayama-7 / 130 / ATCC MYA-4618 / FGSC 9003). It holds 4 reactions and 6 genes.
The model assigns no subsystems; reactions are grouped by the KEGG pathway of their KEGG reaction, so a group may be only a fragment of its pathway. Arrows are two-way because the pipeline did not curate directions.

1. L-Phenylalanine:2-oxoglutarate aminotransferase, EC 2.6.1.1, 2.6.1.24, 2.6.1.42, 2.6.1.5, 2.6.1.57, 2.6.1.58, 2.6.1.60, 2.6.1.7, 2.6.1.9
   2-oxoglutarate + L-phenylalanine <-> keto-phenylpyruvate + L-glutamate  (intracellular)
   Genes: CC1G_05314 or CC1G_04317 or CC1G_06748

2. L-phenylalanine:pyruvate aminotransferase, EC 2.6.1.58
   pyruvate + L-phenylalanine <-> keto-phenylpyruvate + L-alanine zwitterion  (intracellular)
   Genes: CC1G_04317 or CC1G_05314 or CC1G_06748

3. primary-amine oxidase, EC 1.4.3.21, 1.4.3.6
   H(+) + NH4(+) + 1-methylpyrrolinium + hydrogen peroxide <-> H(+) + N-methylputrescinium(2+) + dioxygen  (intracellular)
   Genes: CC1G_00597 or CC1G_06947 or CC1G_11177

4. primary-amine oxidase, EC 1.4.3.21
   H(+) + H2O + dioxygen + cadaverine <-> H(+) + NH4(+) + hydrogen peroxide + 5-aminopentanal  (intracellular)
   Genes: CC1G_00597 or CC1G_06947 or CC1G_11177